Pclo
Organism: Mus musculus (translated from human by orthology)
Evidence: text mining, prediction, high-throughput screens or automatic expansion of pathway diagrams; not curated as such by hand
Identifier: Q9QYX7
Protein name: Protein piccolo

Text-mined or predicted regulation:
Cdk1 (Cyclin-dependent kinase 1) acts on Pclo [NetworKIN; PMID 17570479]
Cdk2 (Cyclin-dependent kinase 2) acts on Pclo [NetworKIN; PMID 17570479]
Csnk1a1 acts on Pclo [NetworKIN; PMID 17570479]
Csnk2a2 (Casein kinase II subunit alpha') acts on Pclo [NetworKIN; PMID 17570479]
Gsk3b (Glycogen synthase kinase-3 beta) acts on Pclo [NetworKIN; PMID 17570479]
Mapk1 (Mitogen-activated protein kinase 1) acts on Pclo [NetworKIN; PMID 17570479]
Mapk14 (Mitogen-activated protein kinase 14) acts on Pclo [NetworKIN; PMID 17570479]
Prkacb (cAMP-dependent protein kinase catalytic subunit beta) acts on Pclo [NetworKIN; PMID 17570479]
Rps6ka3 (Ribosomal protein S6 kinase alpha-3) acts on Pclo [NetworKIN; PMID 17570479]
Sgk1 (Serine/threonine-protein kinase Sgk1) acts on Pclo [NetworKIN; PMID 17570479]
Transcription factors without a cited paper, each regulates transcription of Pclo: Ahr, Arnt, Hif1a, Mafb, Mafk, Nanog, Nme2, Pax8, Pdx1, Relb, Twist1 [ReMap, DoRothEA confidence D]; Ctcf, Egr1, Hnf4a, Stat1, Tal1, Tfap2c [PAZAR, DoRothEA confidence D]; E2f1, Gata3 [HOCOMOCO, PAZAR, DoRothEA confidence C]; Foxa1, Gata2, Sox2 [PAZAR, ReMap, DoRothEA confidence B]; Sox11 [JASPAR, ReMap, DoRothEA confidence C]